Organism: Nicotiana tomentosiformis
Source: PlantRegMap

Genes with the motif in their promoter (362):
LOC104095406, TRNAE-CUC, LOC104097694, LOC104115752, LOC104093346, LOC104105991, LOC104091438, LOC104091620, LOC104113183, LOC104093641, LOC104104934, LOC104096448, LOC104087639, LOC104106607, TRNAA-AGC, LOC104086370, LOC104097225, LOC104092285, LOC104103825, LOC104104109, LOC104088995, LOC104121592, LOC104087038, LOC104085643, LOC104085919,
LOC104106382, LOC104111485, LOC104088233, LOC104102661, LOC104118717, LOC104110388, LOC104106386, LOC104110448, LOC104110061, LOC104112831, LOC104117854, LOC104095801, LOC104118898, LOC104106844, LOC104085290, LOC104110684, LOC104111083, LOC104114694, LOC104108330, LOC104086862, LOC104088221, LOC104092306, LOC104090034, LOC104100082, LOC104103622,
TRNAK-CUU, LOC104117205, LOC104106248, LOC104121233, LOC104091109, LOC104102421, LOC104089069, LOC104117843, LOC104121346, LOC104100983, LOC104106403, LOC104100115, LOC104097063, LOC104117488, LOC104103153, LOC104097628, LOC104091029, LOC104106684, LOC104102566, LOC104109413, LOC104120494, LOC104102795, LOC104100221, LOC104095962, LOC104087171,
LOC104089503, LOC104109084, LOC104113860, LOC104088084, LOC104118197, LOC104089781, LOC104097975, LOC104102525, LOC104115588, LOC104088213, LOC104112545, LOC104118526, LOC104105166, LOC104116777, LOC104112468, LOC104089077, LOC104105188, LOC104118274, LOC104118765, TRNAM-CAU, LOC104106733, LOC104120557, LOC104091614, LOC104095582, LOC104090704,
LOC104115302, LOC104119481, LOC104109634, LOC104118544, LOC104090763, LOC104113558, LOC104100410, LOC104097093, LOC104105309, LOC104100140, LOC104087687, LOC104090654, LOC104099759, LOC104118881, LOC104091574, LOC104089977, LOC104108283, LOC104094655, LOC104116463, LOC104105892, LOC104088297, LOC104092402, LOC104097450, LOC104115314, LOC104112890,
LOC104091463, LOC104088011, LOC104097507, LOC104109238, LOC104107037, LOC104106608, LOC104098610, LOC104109212, LOC104115565, LOC104120907, LOC104107875, LOC104104663, LOC104094205, TRNAN-GUU, LOC104099087, LOC104096029, LOC104119273, LOC104119596, LOC104092527, LOC104099184, LOC104095586, LOC104121169, LOC104090508, LOC104109947, LOC104106577,
LOC104100453, LOC104114045, LOC104085071, LOC104096973, LOC104116703, LOC104101264, LOC104091034, LOC104096888, LOC104097038, LOC104102826, LOC104099966, LOC104090815, LOC104096711, LOC104085949, LOC104091056, LOC104104835, TRNAK-UUU, LOC104119270, LOC104101974, LOC104109603, LOC104115472, LOC104085422, LOC104096315, LOC104106016, LOC104105299,
LOC104099297, TRNAQ-CUG, LOC104111283, LOC104101473, LOC104085601, LOC104099700, LOC104101444, LOC104105224, LOC104101683, LOC104092480, LOC104117349, LOC104118540, LOC104092117, LOC104091766, LOC104116434, LOC104103000, LOC104118676, LOC104106578, LOC104084745, LOC104116843, LOC104089419, LOC104105093, LOC104105387, LOC104096653, LOC104108328,
LOC104090795, LOC104113681, LOC104100302, LOC104104757, LOC104107358, LOC104090473, LOC104115589, LOC104111200, LOC104107283, LOC104098993, LOC104106415, LOC104091598, LOC104107920, LOC104107866, LOC104088265, LOC104099368, LOC104107812, LOC104092708, LOC104112775, LOC104112308, LOC104094225, LOC104118238, LOC104101529, LOC104091433, LOC104110480,
LOC104094536, LOC104095155, LOC104109841, LOC104096113, LOC104115228, LOC104114453, LOC104099127, LOC104109390, LOC104098500, LOC104118172, LOC104101129, LOC104084599, LOC104105671, LOC104103231, LOC104116549, LOC104085737, LOC104099780, LOC104085616, LOC104112304, LOC104096618, LOC104110932, LOC104098376, LOC104114841, LOC104107687, LOC104117174,
LOC104101574, LOC104093850, LOC104120446, LOC104102374, LOC104091227, LOC104117952, LOC104113600, LOC104116909, LOC104121068, LOC104093273, LOC104117405, LOC104114183, LOC104102399, LOC104119338, LOC104099000, LOC104115746, LOC104101866, LOC104085688, LOC104096639, LOC104088352, LOC104100112, LOC104090501, LOC104117355, LOC104117565, LOC104086555,
LOC104089286, LOC104091003, LOC104103236, LOC104104496, LOC104102493, LOC104085847, LOC104097082, LOC104099424, LOC104103205, LOC104091016, LOC104121029, LOC104109461, LOC104091389, LOC104107206, LOC104108274, LOC104105532, LOC104103690, LOC104121091, LOC104092219, LOC104111992, LOC104091320, LOC104117947, LOC104087217, LOC104085284, LOC104110983,
LOC104107074, LOC104115895, LOC104103925, LOC104104603, LOC104091133, LOC104099862, LOC104111929, LOC104096652, LOC104094587, LOC104088543, LOC104096231, LOC104120153, LOC104104576, LOC104114459, LOC104107201, LOC104094204, LOC104104959, LOC104102567, LOC104085540, LOC104106722, LOC104095587, LOC104108897, LOC104114590, LOC104091910, LOC104087003,
LOC104118632, LOC104104120, LOC104105974, LOC104099349, LOC104106488, LOC104109330, LOC104088559, LOC104084947, LOC104109377, LOC104112383, LOC104086786, LOC104109171, LOC104118173, LOC104106912, LOC104120936, LOC104103406, LOC104119200, LOC104086511, LOC104087978, LOC104099097, LOC104115852, LOC104118106, LOC104102278, LOC104091475, LOC104096007,
LOC104113661, LOC104121438, LOC104119349, LOC104085911, LOC104092291, LOC104102380, LOC104104227, LOC104109435, LOC104107537, LOC104108569, LOC104116630, LOC104093322

Regulon: LOC104111391 targets
